MapMan bin: RNA biosynthesis > organelle machinery > transcriptional regulation > transcription factor (mTERF)
Species: Solanum lycopersicum
Database: MapMan bin assignment (PLAZA 5.0)
Identifier: 15.6.2.2
Parent bin: RNA biosynthesis > organelle machinery > transcriptional regulation

Genes assigned to this bin (30):
- LOC101268097 (transcription termination factor MTERF6, chloroplastic/mitochondrial)
- Solyc04g072540.3
- Solyc03g081300.4
- LOC101250749 (transcription termination factor MTEF18, mitochondrial)
- Solyc04g072510.3
- LOC101248094 (transcription termination factor MTERF4, chloroplastic)
- Solyc04g072530.2
- LOC101244846 (transcription termination factor MTEF18, mitochondrial-like)
- Solyc04g072520.3
- LOC101266869 (transcription termination factor MTERF15, mitochondrial)
- LOC101259687 (transcription termination factor MTEF1, chloroplastic)
- Solyc05g007840.3
- LOC101255820 (protein SEEDLING LETHAL 1, chloroplastic)
- LOC101251063 (transcription termination factor MTERF6, chloroplastic/mitochondrial)
- Solyc11g022600.2
- Solyc03g124040.3
- LOC101247175 (transcription termination factor MTERF5, chloroplastic)
- Solyc12g010650.1
- Solyc11g017050.1
- LOC101266630 (transcription termination factor MTERF6, chloroplastic/mitochondrial)
- Solyc11g017430.3
- LOC101250346 (transcription termination factor MTERF2, chloroplastic)
- LOC101255083 (transcription termination factor MTERF5, chloroplastic-like)
- LOC101249514 (transcription termination factor MTERF2, chloroplastic-like)
- Solyc11g044360.3
- LOC101267870 (transcription termination factor MTERF9, chloroplastic)
- LOC101266172 (transcription termination factor MTEF1, chloroplastic)
- Solyc04g051880.3
- Solyc04g072490.4
- Solyc02g069320.1
